Organism: Eucalyptus grandis
Source: MapMan bin assignment (PLAZA 5.0)

Polygalacturonase activities (19):
LOC104421951, LOC104423442, LOC104454651, Eucgr.B03337, LOC120290778, LOC104433542, Eucgr.B03340, LOC104414226, LOC104445825, Eucgr.B03334, LOC104414165, LOC104433536, LOC104435637, LOC104418597, LOC104435630, LOC108957790, LOC104414663, LOC104440609, Eucgr.B03335

Pectate lyase (15):
LOC104426873, LOC104414114, LOC104425889, LOC104453976, LOC104454145, LOC104455648, LOC104449127, LOC104422552, LOC104422660, LOC104437348, LOC104456058, LOC104441422, Eucgr.G02887, LOC104417282, LOC104414384

Acetylesterase (10):
Eucgr.B01829, LOC104431584, LOC104432587, LOC104434254, LOC104439399, LOC104442333, LOC104444192, LOC104444196, LOC104448716, LOC104456905

MapMan bin: Cell wall organisation > pectin > modification and degradation
Identifier: 21.3.5
Parent bin: Cell wall organisation > pectin
Child terms with annotated genes: Cell wall organisation > pectin > modification and degradation > polygalacturonase activities (19); Cell wall organisation > pectin > modification and degradation > pectate lyase (15); Cell wall organisation > pectin > modification and degradation > pectin acetylesterase (10)
